# Fc gamma R-mediated phagocytosis - Felis catus (domestic cat)
KEGG pathway fca04666
Organism: Felis catus (domestic cat) (Eukaryotes > Animals > Mammals > Carnivora)
The steps and any description are KEGG's general ones. This genome's genes are matched to them by orthology.
Class: Organismal Systems > Immune system

Phagocytosis plays an essential role in host-defense mechanisms through the uptake and destruction of infectious pathogens. Specialized cell types including macrophages, neutrophils, and monocytes take part in this process in higher organisms. After opsonization with antibodies (IgG), foreign extracellular materials are recognized by Fc gamma receptors. Cross-linking of Fc gamma receptors initiates a variety of signals mediated by tyrosine phosphorylation of multiple proteins, which lead through the actin cytoskeleton rearrangements and membrane remodeling to the formation of phagosomes. Nascent phagosomes undergo a process of maturation that involves fusion with lysosomes. The acquisition of lysosomal proteases and release of reactive oxygen species are crucial for digestion of engulfed materials in phagosomes.

[Interactions and regulation (reference wiring, genes placed by orthology)]
  PTPRC activates HCK/LYN by dephosphorylation.
  HCK/LYN activates FCGR1A, FCGR3A and GAB2 by phosphorylation.
  GAB2 binds PIK3CB group (PIK3CB, PIK3CD, PIK3CA, PIK3R1, PIK3R3, PIK3R2).
  PIK3CB group activates PLCG1/PLCG2 by binding.
  PIK3CB group indirectly activates the complex of DNM2 + BIN1/AMPH.
  PIK3CB group activates Phosphatidylinositol-3,4,5-trisphosphate.
  Phosphatidylinositol-3,4,5-trisphosphate binds PLCG1/PLCG2.
  Phosphatidylinositol-3,4,5-trisphosphate activates PLD1/PLD2 and AKT2/AKT1/AKT3.
  Phosphatidylinositol-3,4,5-trisphosphate indirectly activates MYO10.
  AKT2/AKT1/AKT3 activates RPS6KB2/RPS6KB1.
  PLCG1/PLCG2 activates D-myo-Inositol 1,4,5-trisphosphate and Diacylglycerol.
  Diacylglycerol activates PRKCD/PRKCE.
  PRKCD/PRKCE inhibits MARCKS/MARCKSL1 by phosphorylation.
  PRKCD/PRKCE activates RAF1 and PLA2G6.
  RAF1 activates MAP2K1 by phosphorylation.
  MAP2K1 activates MAPK1/MAPK3 by phosphorylation.
  MAPK1/MAPK3 activates PLA2G4A group (PLA2G4A, PLA2G4F, PLA2G4E, PLA2G4D, 101083342 [PLA2G4]).
  PLA2G4A group activates Arachidonate.
  PLA2G6 activates Arachidonate.
  PLD1/PLD2 activates SPHK2/SPHK1.
  PLD1/PLD2 activates Phosphatidate.
  Phosphatidate activates PIP5K1B/PIP5K1C/PIP5K1A and PLPP1/PLPP2/PLPP3.
  PLPP1/PLPP2/PLPP3 activates Diacylglycerol.
  PIP5K1B/PIP5K1C/PIP5K1A activates 1-Phosphatidyl-D-myo-inositol 4,5-bisphosphate.
  1-Phosphatidyl-D-myo-inositol 4,5-bisphosphate binds GSN/SCIN (indirect effect).
  1-Phosphatidyl-D-myo-inositol 4,5-bisphosphate activates WAS.
  WAS activates ACTR2 group (ACTR2, ACTR3B, ACTR3, ARPC5L, ARPC5, ARPC4, ARPC3, ARPC1A, ARPC1B, ARPC2, 101088194 [ARPC3]).
  SPHK2/SPHK1 activates Sphingosine 1-phosphate.
  FCGR3A binds SYK.
  FCGR3A binds CRKL/CRK (indirect effect).
  SYK activates PIK3CB group and PLCG1/PLCG2 by phosphorylation.
  SYK indirectly activates PLD1/PLD2, ARF6 and VAV2/VAV3/VAV1.
  ARF6 activates PLD1/PLD2 and PIP5K1B/PIP5K1C/PIP5K1A.
  VAV2/VAV3/VAV1 activates RAC1/RAC2.
  VAV2/VAV3/VAV1 indirectly activates CDC42/101082454 [CDC42].
  CDC42/101082454 [CDC42] activates the complex of WAS + VASP.
  RAC1/RAC2 activates PIP5K1B/PIP5K1C/PIP5K1A and PAK1.
  RAC1/RAC2 indirectly activates WASF1/WASF2/WASF3 and ARF6.
  WASF1/WASF2/WASF3 activates ACTR2 group.
  PAK1 activates LIMK1/LIMK2 by phosphorylation.
  LIMK1/LIMK2 inhibits CFL2/CFL1 by phosphorylation.
  CRKL/CRK activates DOCK1 by binding.
  DOCK1 activates RAC1/RAC2.
  FCGR1A binds SYK.
  FCGR1A binds CRKL/CRK (indirect effect).
  FCGR2B binds INPP5D/INPPL1.
  LAT binds PIK3CB group.
  Calcium cation activates PRKCA/PRKCB/PRKCG and GSN/SCIN.
  PRKCA/PRKCB/PRKCG activates PLA2G6 and NCF1.
  ASAP1/ASAP2/ASAP3 activates ARF6.

[Genes]
  PIK3R1 (100271864): phosphatidylinositol 3-kinase regulatory subunit alpha isoform X3 [K02649]
  AKT2 (100499544): RAC-beta serine/threonine-protein kinase isoform X1 [K04456; EC 2.7.11.1]
  PLCG2 (101080675): 1-phosphatidylinositol 4,5-bisphosphate phosphodiesterase gamma-2 [K05859; EC 3.1.4.11]
  SPHK2 (101081345): sphingosine kinase 2 isoform X2 [K04718; EC 2.7.1.91]
  MAP2K1 (101081387): dual specificity mitogen-activated protein kinase kinase 1 isoform X2 [K04368; EC 2.7.12.2]
  PIP5K1B (101081420): phosphatidylinositol 4-phosphate 5-kinase type-1 beta isoform X3 [K00889; EC 2.7.1.68]
  MARCKSL1 (101081995): MARCKS-related protein [K13536]
  ARPC5L (101082020): actin-related protein 2/3 complex subunit 5-like protein [K05754]
  PLA2G4A (101082033): cytosolic phospholipase A2 isoform X1 [K16342; EC 3.1.1.4]
  PRKCG (101082196): protein kinase C gamma type [K19663; EC 2.7.11.13]
  101082454: cell division control protein 42 homolog [K04393]
  PLA2G4F (101082574): cytosolic phospholipase A2 zeta isoform X1 [K16342; EC 3.1.1.4]
  PLA2G4E (101082828): cytosolic phospholipase A2 epsilon isoform X1 [K16342; EC 3.1.1.4]
  PLA2G4D (101082829): cytosolic phospholipase A2 delta [K16342; EC 3.1.1.4]
  WASF2 (101082837): wiskott-Aldrich syndrome protein family member 2 [K05748]
  WASF1 (101083083): wiskott-Aldrich syndrome protein family member 1 isoform X2 [K05753]
  CFL2 (101083089): cofilin-2 [K05765]
  101083342: cytosolic phospholipase A2 beta isoform X1 [K16342; EC 3.1.1.4]
  PLD1 (101084052): phospholipase D1 isoform X3 [K01115; EC 3.1.4.4]
  DOCK1 (101084320): dedicator of cytokinesis protein 1 isoform X1 [K13708]
  ARPC1A (101084410): actin-related protein 2/3 complex subunit 1A [K05757]
  ARPC1B (101084672): actin-related protein 2/3 complex subunit 1B [K05757]
  ARPC4 (101084688): actin-related protein 2/3 complex subunit 4 [K05755]
  CRKL (101084908): crk-like protein [K04438]
  SPHK1 (101084918): sphingosine kinase 1 isoform X2 [K04718; EC 2.7.1.91]
  ARPC2 (101085911): actin-related protein 2/3 complex subunit 2 [K05758]
  CRK (101086100): adapter molecule crk isoform X1 [K04438]
  VAV2 (101086264): guanine nucleotide exchange factor VAV2 isoform X1 [K05730]
  PRKCA (101086433): protein kinase C alpha type isoform X1 [K02677; EC 2.7.11.13]
  WASF3 (101086527): wiskott-Aldrich syndrome protein family member 3 isoform X1 [K06083]
  ACTR3B (101086891): actin-related protein 3B isoform X1 [K18584]
  SYK (101087013): tyrosine-protein kinase SYK isoform X3 [K05855; EC 2.7.10.2]
  PAK1 (101087171): serine/threonine-protein kinase PAK 1 [K04409; EC 2.7.11.1]
  VAV3 (101087417): guanine nucleotide exchange factor VAV3 [K05730]
  ACTR3 (101087419): actin-related protein 3 [K18584]
  FCGR2B (101087550): Fc fragment of IgG, low affinity IIb, receptor (CD32) [K12560]
  MAPK1 (101087614): mitogen-activated protein kinase 1 [K04371; EC 2.7.11.24]
  PRKCD (101087716): protein kinase C delta type [K06068; EC 2.7.11.13]
  ACTR2 (101087729): actin-related protein 2 isoform X2 [K17260]
  AKT1 (101087931): RAC-alpha serine/threonine-protein kinase [K04456; EC 2.7.11.1]
  FCGR1A (101087936): LOW QUALITY PROTEIN: high affinity immunoglobulin gamma Fc receptor I [K06498]
  MAPK3 (101087958): mitogen-activated protein kinase 3 [K04371; EC 2.7.11.24]
  101088194: actin-related protein 2\/3 complex subunit 3-like [K05756]
  ARPC5 (101088207): actin-related protein 2/3 complex subunit 5 [K05754]
  GSN (101088372): gelsolin isoform X2 [K05768]
  PLPP1 (101088547): phospholipid phosphatase 1 isoform X2 [K01080; EC 3.1.3.4, 3.1.3.113, 3.1.3.114, 3.1.3.115]
  PRKCB (101088970): protein kinase C beta type isoform X3 [K19662; EC 2.7.11.13]
  MYO10 (101088985): unconventional myosin-X isoform X1 [K12559]
  PLPP2 (101088986): phospholipid phosphatase 2 isoform X4 [K01080; EC 3.1.3.4, 3.1.3.113, 3.1.3.114, 3.1.3.115]
  RPS6KB2 (101091812): ribosomal protein S6 kinase beta-2 isoform X3 [K04688; EC 2.7.11.1]
  PIK3CB (101091892): LOW QUALITY PROTEIN: phosphatidylinositol 4,5-bisphosphate 3-kinase catalytic subunit beta isoform [K00922; EC 2.7.1.153]
  ASAP1 (101091998): arf-GAP with SH3 domain, ANK repeat and PH domain-containing protein 1 isoform X4 [K12488]
  PLD2 (101092214): phospholipase D2 [K01115; EC 3.1.4.4]
  RPS6KB1 (101092561): ribosomal protein S6 kinase beta-1 isoform X1 [K04688; EC 2.7.11.1]
  AKT3 (101092818): RAC-gamma serine/threonine-protein kinase isoform X2 [K04456; EC 2.7.11.1]
  PLCG1 (101092925): 1-phosphatidylinositol 4,5-bisphosphate phosphodiesterase gamma-1 isoform X1 [K01116; EC 3.1.4.11]
  PIK3R3 (101093286): phosphatidylinositol 3-kinase regulatory subunit gamma isoform X1 [K02649]
  LAT (101093319): linker for activation of T-cells family member 1 isoform X1 [K07362]
  PIK3R2 (101093586): phosphatidylinositol 3-kinase regulatory subunit beta [K02649]
  ARF6 (101093695): ADP-ribosylation factor 6 [K07941]
  PIK3CD (101094274): phosphatidylinositol 4,5-bisphosphate 3-kinase catalytic subunit delta isoform isoform X1 [K00922; EC 2.7.1.153]
  CDC42 (101094772): cell division control protein 42 homolog isoform X1 [K04393]
  VASP (101094805): vasodilator-stimulated phosphoprotein isoform X3 [K06274]
  PLA2G6 (101095350): 85/88 kDa calcium-independent phospholipase A2 isoform X1 [K16343; EC 3.1.1.4]
  INPPL1 (101095611): phosphatidylinositol 3,4,5-trisphosphate 5-phosphatase 2 isoform X1 [K15909; EC 3.1.3.86]
  WAS (101095721): wiskott-Aldrich syndrome protein isoform X1 [K05747]
  PLPP3 (101095760): phospholipid phosphatase 3 isoform X3 [K01080; EC 3.1.3.4, 3.1.3.113, 3.1.3.114, 3.1.3.115]
  ASAP2 (101095974): arf-GAP with SH3 domain, ANK repeat and PH domain-containing protein 2 isoform X1 [K12488]
  ASAP3 (101095995): LOW QUALITY PROTEIN: arf-GAP with SH3 domain, ANK repeat and PH domain-containing protein 3 [K12488]
  RAF1 (101096047): RAF proto-oncogene serine/threonine-protein kinase isoform X2 [K04366; EC 2.7.11.1]
  LYN (101096633): tyrosine-protein kinase Lyn isoform X1 [K05854; EC 2.7.10.2]
  RAC2 (101096744): ras-related C3 botulinum toxin substrate 2 isoform X1 [K07860]
  LIMK2 (101096766): LIM domain kinase 2 isoform X2 [K05744; EC 2.7.11.1]
  PTPRC (101097123): receptor-type tyrosine-protein phosphatase C isoform X4 [K06478; EC 3.1.3.48]
  VAV1 (101097212): proto-oncogene vav isoform X3 [K05730]
  PIK3CA (101097413): phosphatidylinositol 4,5-bisphosphate 3-kinase catalytic subunit alpha isoform [K00922; EC 2.7.1.153]
  PIP5K1C (101097791): phosphatidylinositol 4-phosphate 5-kinase type-1 gamma isoform X1 [K00889; EC 2.7.1.68]
  LIMK1 (101097861): LIM domain kinase 1 isoform X1 [K05743; EC 2.7.11.1]
  BIN1 (101097908): myc box-dependent-interacting protein 1 isoform X3 [K12562]
  PIP5K1A (101098154): LOW QUALITY PROTEIN: phosphatidylinositol 4-phosphate 5-kinase type-1 alpha [K00889; EC 2.7.1.68]
  ARPC3 (101098659): actin-related protein 2/3 complex subunit 3 [K05756]
  NCF1 (101098840): neutrophil cytosol factor 1 isoform X1 [K08011]
  AMPH (101100039): amphiphysin isoform X1 [K12562]
  CFL1 (101100251): cofilin-1 isoform X2 [K05765]
  INPP5D (101100500): phosphatidylinositol 3,4,5-trisphosphate 5-phosphatase 1 [K03084; EC 3.1.3.86]
  DNM2 (101100788): dynamin-2 isoform X1 [K23484; EC 3.6.5.5]
  PRKCE (101100958): protein kinase C epsilon type isoform X1 [K18050; EC 2.7.11.13]
  SCIN (101101205): adseverin [K05768]
  HCK (101101207): tyrosine-protein kinase HCK [K08893; EC 2.7.10.2]
  RAC1 (101101277): ras-related C3 botulinum toxin substrate 1 isoform X1 [K04392]
  GAB2 (101101410): GRB2-associated-binding protein 2 isoform X2 [K08091]
  MARCKS (111560514): myristoylated alanine-rich C-kinase substrate [K12561]
  FCGR3A (493677): low affinity immunoglobulin gamma Fc region receptor III-A precursor [K06463]

[Compounds on the reference map, across all species]
Calcium cation; Diacylglycerol; Arachidonate; Phosphatidate; D-myo-Inositol 1,4,5-trisphosphate; 1-Phosphatidyl-D-myo-inositol 4,5-bisphosphate; Phosphatidylinositol-3,4,5-trisphosphate; Sphingosine 1-phosphate

[Related pathways]
  Calcium signaling pathway; Lysosome; Endocytosis; Regulation of actin cytoskeleton

[References]
  Garcia-Garcia E and Rosales C. Signal transduction during Fc receptor-mediated phagocytosis. J Leukoc Biol 72:1092-108 (2002) doi:10.1189/jlb.72.6.1092
  Cox D and Greenberg S. Phagocytic signaling strategies: Fc(gamma)receptor-mediated phagocytosis as a model system. Semin Immunol 13:339-45 (2001) doi:10.1006/smim.2001.0330
  Swanson JA and Hoppe AD. The coordination of signaling during Fc receptor-mediated phagocytosis. J Leukoc Biol 76:1093-103 (2004) doi:10.1189/jlb.0804439
  Ravetch JV and Bolland S. IgG Fc receptors. Annu Rev Immunol 19:275-90 (2001) doi:10.1146/annurev.immunol.19.1.275
  Groves E et al. Molecular mechanisms of phagocytic uptake in mammalian cells. Cell Mol Life Sci 65:1957-76 (2008) doi:10.1007/s00018-008-7578-4
  Kwiatkowska K and Sobota A. Signaling pathways in phagocytosis.
  Greenberg S. Modular components of phagocytosis. J Leukoc Biol 66:712-7 (1999) doi:10.1002/jlb.66.5.712
  Lennartz MR. Phospholipases and phagocytosis: the role of phospholipid-derived second messengers in phagocytosis. Int J Biochem Cell Biol 31:415-30 (1999) doi:10.1016/S1357-2725(98)00108-3
  May RC and Machesky LM. Phagocytosis and the actin cytoskeleton. J Cell Sci 114:1061-77 (2001)
  Joshi T et al. Fcgamma receptor signaling in phagocytes. Int J Hematol 84:210-6 (2006) doi:10.1532/IJH97.06140
  Lee WL et al. Role of CrkII in Fcgamma receptor-mediated phagocytosis. J Biol Chem 282:11135-43 (2007) doi:10.1074/jbc.M700823200
  Uchida H et al. PAG3/Papalpha/KIAA0400, a GTPase-activating protein for ADP-ribosylation factor (ARF), regulates ARF6 in Fcgamma receptor-mediated phagocytosis of macrophages. J Exp Med 193:955-66 (2001) doi:10.1084/jem.193.8.955
  Ganesan LP et al. The serine/threonine kinase Akt Promotes Fc gamma receptor-mediated phagocytosis in murine macrophages through the activation of p70S6 kinase. J Biol Chem 279:54416-25 (2004) doi:10.1074/jbc.M408188200
  Melendez A et al. FcgammaRI coupling to phospholipase D initiates sphingosine kinase-mediated calcium mobilization and vesicular trafficking. J Biol Chem 273:9393-402 (1998) PMID:9545263
  Gu H et al. Critical role for scaffolding adapter Gab2 in Fc gamma R-mediated phagocytosis. J Cell Biol 161:1151-61 (2003) doi:10.1083/jcb.200212158
  Dana R et al. Essential requirement of cytosolic phospholipase A2 for activation of the phagocyte NADPH oxidase. J Biol Chem 273:441-5 (1998) PMID:9417101
  Gold ES et al. Dynamin 2 is required for phagocytosis in macrophages. J Exp Med 190:1849-56 (1999) doi:10.1084/jem.190.12.1849
  Gold ES et al. Amphiphysin IIm, a novel amphiphysin II isoform, is required for macrophage phagocytosis. Immunity 12:285-92 (2000) doi:10.1016/S1074-7613(00)80181-8
  Raeder EM et al. Syk activation initiates downstream signaling events during human polymorphonuclear leukocyte phagocytosis. J Immunol 163:6785-93 (1999)
  Sanchez-Mejorada G and Rosales C. Signal transduction by immunoglobulin Fc receptors. J Leukoc Biol 63:521-33 (1998) PMID:9581795
  Rosales C (ed). Molecular Mechanisms of Phagocytosis Springer (2005)
